# Glycoside Hydrolase family GH16_3

CAZy family.
Mechanism: Retaining e
Clan: GH-B
3D Structure Status: β-jelly roll
Catalytic Nucleophile/Base: Glu (experimental)
Catalytic Proton Donor: Glu (experimental)
Note: Subfamilies established in (Viborg et al., 2019) [PMID: 31501245]

Activities (name, then the residues and bonds around the reacting bond, then the reactant):
EC 3.2.1.6: MLG endo-b-1,3/4-glucosidase bDGlcp 1,3/4 bDGlcp 1,3/4 bDGlcp 1,3/4 bDGlcp H2O
EC 3.2.1.39: glucan endo-b-1,3-glucosidase bDGlcp 1,3 bDGlcp 1,3 bDGlcp 1,3 bDGlcp H2O
EC 3.2.1.58: glucan exo-b-1,3-glucosidase [bDGlcp 1,3 bDGlcp 1,3 bDGlcp H2O
EC 3.2.1.73: MLG endo-b-1,4-glucosidase bDGlcp 1,3/4 bDGlcp 1,4 bDGlcp 1,3/4 bDGlcp H2O
EC 3.2.1.103: keratan sulfate endo-b-1,4-galactosidase bDGlcpNAc_6S 1,3 bDGalp 1,4 bDGlcpNAc_6S 1,3 bDGalp H2O
EC 3.2.1.-: polylactosamine endo-b-1,4-galactosidase bDGlcpNAc 1,3 bDGalp 1,4 bDGlcpNAc 1,3 bDGalp H2O
EC 3.2.1.-: MLG endo-b-1,3-glucosidase bDGlcp 1,3/4 bDGlcp 1,3 bDGlcp 1,3/4 bDGlcp H2O
EC 3.2.1.-: MLG endo-b-1,4-glucosidase bDGlcp 1,3 bDGlcp 1,4 bDGlcp 1,4 bDGlcp H2O
Characterized enzymes:
endo-β-1,3-glucanase (LamA; PF0076) (Lam16), EC 3.2.1.39 - Pyrococcus furiosus DSM 3638; GenBank AAC25554.2; UniProt E7FHE7, O73951; PDB 2VY0
β-1,3-1,4-glucanase (LicA; CtGlc16A; Cthe_2809) (Glc16A=Lic16A), EC 3.2.1.73 - Acetivibrio thermocellus ATCC 27405; GenBank ABN54008.1; UniProt A3DJ79
lichenase A / laminarinase (LicA) (Lic16A), EC 3.2.1.6, 3.2.1.39, 3.2.1.73 - Acetivibrio thermocellus DSM 1237; GenBank CAA61884.2; UniProt Q59328
endo-β-1,3(4)-glucanase (LicA), EC 3.2.1.6, 3.2.1.39 - Acetivibrio thermocellus F7; GenBank CAC27412.2; UniProt Q59328
O-glycan endo-β-1,4-galactosidase (Amuc_0724), EC 3.2.1.- - Akkermansia muciniphila ATCC BAA-835; GenBank ACD04561.1; UniProt A0A2N8IRP0, B2UQ26; PDB 6T2N
O-glycan endo-β-1,4-galactosidase (Amuc_0875), EC 3.2.1.- - Akkermansia muciniphila ATCC BAA-835; GenBank ACD04708.1; UniProt B2UQH3
O-glycan endo-β-1,4-galactosidase (Amuc_2108), EC 3.2.1.- - Akkermansia muciniphila ATCC BAA-835; GenBank ACD05917.1; UniProt B2UPN9
laminarinase (LamAQ), EC 3.2.1.39 - Aquimarina sp. SCSIO21287; GenBank QTJ02336.1; UniProt A0A6F9D674, A0A8A6LZD2; PDB 6JH5, 6JHJ, 6JIA, 6M6P
MLG endo-β-1,4-glucosidase (CapGH16_3;HUK09_00025), EC 3.2.1.- - Bacteroidaceae bacterium; GenBank MCF0235111.1; UniProt A0ABF7PQ33; PDB 8VA4
O-glycan endo-β-1,4-galactosidase (BACCAC_02680; CGC64_00690), EC 3.2.1.- - Bacteroides caccae ATCC 43185; GenBank ASM64645.1; UniProt A5ZIF0; PDB 6T2O, 6T2P, 6T2Q
O-glycan endo-β-1,4-galactosidase (BACCAC_02679; CGC64_00695), EC 3.2.1.- - Bacteroides caccae ATCC 43185; GenBank ASM64646.1
O-glycan endo-β-1,4-galactosidase (BACCAC_03717; CGC64_17650), EC 3.2.1.- - Bacteroides caccae ATCC 43185; GenBank ASM67518.1; UniProt A0A174TK78; PDB 6T2R
O-glycan endo-β-1,4-galactosidase (BF4058), EC 3.2.1.- - Bacteroides fragilis NCTC 9343; GenBank CAH09732.1; UniProt Q5L861
O-glycan endo-β-1,4-galactosidase (BF4060), EC 3.2.1.- - Bacteroides fragilis NCTC 9343; GenBank CAH09734.1; UniProt A0A380YTM4, A0A3E5CV05, Q5L859; PDB 6T2S
β-1,3-1,4-glucanase (BoGH16MLG; BACOVA_02741; Bovatus_03149), EC 3.2.1.- - Bacteroides ovatus ATCC 8483; GenBank ALJ47757.1; UniProt A0A1Y4PXW9, A0AAN3A7P7, A7LY25; PDB 5NBO, 5NBP, 6VHO, 7KR6
endo-β-1,3-glucanase (BtGH16; H207DRAFT_02227), EC 3.2.1.39 - Bacteroides thetaiotaomicron NLAE-zl-H207; GenBank WP_072066679.1; UniProt A0A6I0SAU5
O-glycan endo-β-1,4-galactosidase (BT2824), EC 3.2.1.- - Bacteroides thetaiotaomicron VPI-5482; GenBank AAO77930.1; UniProt Q8A3Y0
endo-β-1,3-glucanase (BuGH16; BACUNI_01486), EC 3.2.1.39 - Bacteroides uniformis ATCC 8492; GenBank ZP_02070069.1
MLG endo-β-1,3-glucosidase (BpGH16MLG; E5259_00905), EC 3.2.1.- - Blautia producta DSM 2950; GenBank QMW76264.1; UniProt A0A7G5MNS1
bifunctional laminarinase / lichenase (Calkro_0072), EC 3.2.1.6, 3.2.1.73 - Caldicellulosiruptor kronotskyensis 2002; GenBank ADQ44988.1; UniProt E4SCD3
bi-functional exo-β-1,3-glucanase and endo-β-1,3-glucanase / laminarinase (Calkro_0111), EC 3.2.1.39 - Caldicellulosiruptor kronotskyensis 2002; GenBank ADQ45027.1; UniProt E4SCH2
bifunctional laminarinase / lichenase (Lam16A) (partial), EC 3.2.1.6, 3.2.1.73 - Caldicellulosiruptor sp. F32; GenBank ALP73406.1; UniProt A0A0S2UQ60
β-1,3-glucanase II (BglII), EC 3.2.1.39 - Cellulosimicrobium cellulans LL-G109 / DSM10297 / DK-1; GenBank AAC38290.1; UniProt G1ED17, O68641; PDB 3ATG
β-1,3-glucanase IIa (BglIIA), EC 3.2.1.39 - Cellulosimicrobium cellulans LL-G109 DSM10297; GenBank AAC44371.1; UniProt Q51333
β-1,3-glucanase (CpGlu16A; Cpin_2187), EC 3.2.1.39 - Chitinophaga pinensis DSM 2588; GenBank ACU59679.1; UniProt A0A979G2P1
laminarinase (Cf-GH16_3; GFO_3466; GFO_RS16360), EC 3.2.1.39 - Christiangramia forsetii KT0803; GenBank CAL68405.1; UniProt A0M710
laminarinase (GFO_3468), EC 3.2.1.39 - Christiangramia forsetii KT0803; GenBank CAL68407.1; UniProt A0M712
β-1,3-glucanase (LamC; Glca1; COCOR_01711), EC 3.2.1.39 - Corallococcus coralloides DSM 2259; GenBank AFE08907.1; UniProt H8N047
endo-β-1,3-glucanase (Glc4221-1), EC 3.2.1.39 - Flavobacterium sp. 4221; GenBank ABW02990.1; UniProt B4XEK5
laminarinase / β-1,3-glucanase (ULam111), EC 3.2.1.39 - Flavobacterium sp. UMI-01; GenBank BAX84062.1; UniProt A0A1Y1CVU5; PDB 5WUT
endo-β-1,3-glucanase / laminarinase (FaGH16A; BN863_18740), EC 3.2.1.39 - Formosa agariphila KMM 3901; GenBank CDF79586.1; UniProt T2KMB6
endo-β-1,3-glucanase (Orf00540), EC 3.2.1.39 - Formosa algae KMM 3553; GenBank AJF35005.1; UniProt A0A0B5GQL6
endo-β-1,3-glucanase (PlGH16; HMPREF1991_02176;F453DRAFT_01541), EC 3.2.1.39 - Hoylesella loescheii DSM 19665 = JCM 12249 = ATCC 15930; GenBank KDR51762.1; UniProt A0A069QGH0
endo-β-1,3-glucanase (GluH), EC 3.2.1.6, 3.2.1.39 - Hymenobacter sp. PAMC 29290 / Hymenobacter siberiensis PAMC 29290; GenBank WWV61851.1
β-1,3-glucanase (QLK1), EC 3.2.1.39 - Kitasatospora phosalacinea SYBCQL; GenBank AZJ17924.1; UniProt A0A3S8Q1S6
β-1,3-glucanase (GluA;LpGluA), EC 3.2.1.39 - Laceyella putida JAM-FM3001; GenBank BAR92731.1; UniProt A0A0P0UPC6
β-1,3-glucanase A (GluA), EC 3.2.1.39 - Lysobacter enzymogenes N4-7; GenBank AAN77503.1; UniProt Q8GCZ7
β-1,3-glucanase C (GluC), EC 3.2.1.39 - Lysobacter enzymogenes N4-7; GenBank AAN77505.1; UniProt Q8GCZ5
β-1,3(4)-glucanase M (BglM), EC 3.2.1.6, 3.2.1.39, 3.2.1.73 - Niallia circulans IAM1165; GenBank BAC06195.1; UniProt Q8KKH3
endo-β-1,3-glucanase H (BglH), EC 3.2.1.39 - Niallia circulans IAM1165; GenBank AAC60453.1; UniProt Q45095
endo-β-1,3-glucanase A / A1 (GlcA), EC 3.2.1.39 - Niallia circulans WL-12; GenBank AAA22474.1; UniProt P23903
β-1,3-glucanase F (BglF), EC 3.2.1.39 - Nocardiopsis sp. F96; GenBank BAE54302.1; UniProt Q2V0H0; PDB 2HYK
β-1,3-1,4-glucanase (PbBglu16A) (Bglu16A), EC 3.2.1.6 - Paenibacillus barengoltzii CAU904; GenBank AKU79213.1; UniProt A0A0K1P4J7
endo-β-1,3-glucanase (LamA), EC 3.2.1.6, 3.2.1.39 - Paenibacillus sp. CCRC 17245; GenBank ABJ15796.1; UniProt Q000P7
endo-β-1,3-glucanase (PglA), EC 3.2.1.39 - Paenibacillus sp. S09; GenBank AFO67889.1; UniProt I7DGV4
endo-β-1,3-glucanase (Glc4236-1), EC 3.2.1.39 - Pedobacter sp. 4236; GenBank ABW02992.1; UniProt B4XEK7
laminaranase (LA-Lam), EC 3.2.1.39 - Pseudoalteromonas haloplanktis; GenBank BAR72490.1; UniProt A0A0F7R196
β-1,3-glucanase B (GluB), EC 3.2.1.39 - Pseudomonas sp. PE2; GenBank BAC16331.1; UniProt Q8GRB5
laminarinase (LamR), EC 3.2.1.6, 3.2.1.39 - Rhodothermus marinus ITI278; GenBank AAC69707.1; UniProt O52754; PDB 3ILN
lichenase (BglA), EC 3.2.1.73 - Rhodothermus marinus ITI378; GenBank AAA60459.1; UniProt P45798
endo-β-1,3-glucanase (Blg32; BleG1_0674), EC 3.2.1.39 - Shouchella lehensis G1; GenBank AIC93282.1; UniProt A0A060LT15, A0A0K0KAZ7
keratan-sulfate endo-β-galactosidase / keratanase, EC 3.2.1.103 - Sphingobacterium multivorum; GenBank AAD04036.1; UniProt Q9ZG90
exo-β-1,3-glucosidase / exo-laminarinase (PtLam; TBK1r_73780; BglA), EC 3.2.1.58 - Stieleria magnilauensis TBK1r; GenBank QDV88346.1; UniProt A0ABX5Y2V6; PDB 8XPH, 8XPK, 8XPW
β-1,3-glucanase (17-W), EC 3.2.1.39 - Streptomyces cellostaticus SYBC17; GenBank AZJ17922.1; UniProt A0A3S8Q1N7
β-1,3-glucanase (17-Q), EC 3.2.1.39 - Streptomyces cellostaticus SYBC17; GenBank AZJ17923.1; UniProt A0A3S8Q1X0
endo-β-1,3-glucanase (Curd1;Curd2;Curd3), EC 3.2.1.39 - Streptomyces sioyaensis; GenBank AAF31438.1; UniProt Q9L816; PDB 3DGT
endo-β-1,3-glucanase (BglS27), EC 3.2.1.39 - Streptomyces sp. S27; GenBank ACO94508.1; UniProt C3VPJ1
laminarinase (Lam1092), EC 3.2.1.39 - Tamlana sp. PT2-4; GenBank UYI35443.1
laminarinase (Lam; TmLam; TM0024) (Lam16), EC 3.2.1.39 - Thermotoga maritima MSB8; GenBank AAD35118.1; UniProt Q9WXN1, R4NXC3; PDB 3AZX, 3AZY, 3AZZ, 3B00, 3B01
laminarinase A (LamA; pTT26) (Lam16A), EC 3.2.1.6, 3.2.1.39 - Thermotoga neapolitana; GenBank CAA88008.1; UniProt Q60039
endo-β-1,3-glucanase / laminarinase (Lam; TpLam; Tpet_0899), EC 3.2.1.39 - Thermotoga petrophila RKU-1; GenBank ABQ46917.1; UniProt A5IL44; PDB 4DFS
endo-β-1,3-glucanase (partial), EC 3.2.1.39 - uncultured Actinomycetes bacterium; GenBank UUY86279.1; PDB 7EO3
endo-b-(1,3/1,3;1,4)-glucanase (SCLam) (partial), EC 3.2.1.6 - uncultured bacterium; GenBank AJF39933.1; UniProt A0A0B5H9B3; PDB 6XOF, 6XQF, 6XQG, 6XQH, 6XQL, 6XQM
laminarinase / endo-β-1,3-glucanase (FLamB; FnLamB), EC 3.2.1.39 - uncultured Fervidobacterium sp.; GenBank SMY18565.1; UniProt A0A4D8UY14
laminarinase / endo-β-1,3-glucanase (FLamA), EC 3.2.1.39 - uncultured Fervidobacterium sp.; GenBank WP_011994743.1; UniProt A7HNF9, H9UBB5
laminarinase (VbGH16A; B003_13770), EC 3.2.1.39 - Vibrio breoganii 1C10; GenBank OEF87989.1
laminarinase (VbGH16B; B003_13780), EC 3.2.1.39 - Vibrio breoganii 1C10; GenBank OEF87990.1
β-1,3/4-glucanase (STHERM_c13840), EC 3.2.1.6 - Winmispira thermophila DSM 6192; GenBank ADN02324.1; UniProt E0RUA3
laminarinase (LamC; ZgLamC; ZgLamCGH16; zobellia_1010), EC 3.2.1.39 - Zobellia galactanivorans DsijT; GenBank CAZ95067.1; UniProt G0L2L9; PDB 4CRQ, 4CTE
algal laminarin-specific β-glucanase / laminarinase (LamA; ZgLamA; zobellia_2431), EC 3.2.1.39 - Zobellia galactanivorans DsijT; GenBank CAZ96583.1; UniProt G0L5X4; PDB 4BOW, 4BPZ, 4BQ1
β-1,3-endoglucanase (BX-13G-1; BxLAM16A), EC 3.2.1.39 - Bursaphelenchus xylophilus; GenBank BAE02683.1; UniProt Q4LEU9
endo-β-1,3-glucanase (Lam;CaLam), EC 3.2.1.39 - Cryptopygus antarcticus; GenBank ACD93221.1; UniProt C1IE32
endo-β-1,3(4)-glucanase (HiCel16A) (Cel16A), EC 3.2.1.6 - Humicola insolens Y1; GenBank ALM88585.1; UniProt A0A0U2RV57
endo-β-1,3-glucanase, EC 3.2.1.39 - Trichoderma asperellum; GenBank AFC93434.1; UniProt H9CWD4
β-1,3-glucanase (A94L;PBCV1_A94L), EC 3.2.1.73 - Paramecium bursaria Chlorella virus 1; GenBank AAC96462.1; UniProt Q84415